A KEGG organism pathway
Organism: Bradyrhizobium daqingense (Prokaryotes > Bacteria > Alphaproteobacteria > Bradyrhizobium)
Projected from a reference pathway through KEGG orthologs, so not all of it need apply to this organism.
Only part of this genome's gene assignments is listed here.

[Reactions]
5-Oxopentanoate <=> Glutarate. 5-Oxopentanoate + NAD+ + H2O <=> Glutarate + NADH + H+ (R02401, EC 1.2.1.20). Catalysed by succinate-semialdehyde dehydrogenase / glutarate-semialdehyde dehydrogenase: LPJ38_03455, LPJ38_36405.
Glutaryl-CoA => Crotonoyl-CoA. Glutaryl-CoA + Electron-transferring flavoprotein <=> Crotonoyl-CoA + Reduced electron-transferring flavoprotein + CO2 (R02488, EC 1.3.8.6). Catalysed by glutaryl-CoA dehydrogenase: LPJ38_15940.
Crotonoyl-CoA => (S)-3-Hydroxybutanoyl-CoA. (S)-3-Hydroxybutanoyl-CoA <=> Crotonoyl-CoA + H2O (R03026, EC 4.2.1.17). Catalysed by enoyl-CoA hydratase: LPJ38_18145; 3-hydroxyacyl-CoA dehydrogenase / enoyl-CoA hydratase / 3-hydroxybutyryl-CoA epimerase: LPJ38_01420, LPJ38_33765.
(S)-3-Hydroxybutanoyl-CoA <=> Acetoacetyl-CoA. (S)-3-Hydroxybutanoyl-CoA + NAD+ <=> Acetoacetyl-CoA + NADH + H+ (R01975, EC 1.1.1.35). Catalysed by 3-hydroxyacyl-CoA dehydrogenase / enoyl-CoA hydratase / 3-hydroxybutyryl-CoA epimerase: LPJ38_01420, LPJ38_33765.
Acetoacetyl-CoA => Acetyl-CoA. 2 Acetyl-CoA <=> CoA + Acetoacetyl-CoA (R00238, EC 2.3.1.9). Catalysed by acetyl-CoA C-acetyltransferase: LPJ38_00555, LPJ38_01425, LPJ38_06110, LPJ38_09415, LPJ38_11005, LPJ38_17700, LPJ38_19965, LPJ38_19985, LPJ38_21735, LPJ38_21860, LPJ38_28275, LPJ38_32700, LPJ38_33770.
[Dihydrolipoyllysine-residue succinyltransferase] S-glutaryldihydrolipoyllysine => Glutaryl-CoA. Glutaryl-CoA + Enzyme N6-(dihydrolipoyl)lysine <=> CoA + [Dihydrolipoyllysine-residue succinyltransferase] S-glutaryldihydrolipoyllysine (R02571, EC 2.3.1.61). Catalysed by 2-oxoglutarate dehydrogenase E2 component (dihydrolipoamide succinyltransferase): odhB (LPJ38_05305).
Enzyme N6-(dihydrolipoyl)lysine => Enzyme N6-(lipoyl)lysine. Enzyme N6-(dihydrolipoyl)lysine + NAD+ <=> Enzyme N6-(lipoyl)lysine + NADH + H+ (R07618, EC 1.8.1.4). Catalysed by dihydrolipoyl dehydrogenase: lpdA (LPJ38_05315), lpdA (LPJ38_19845), lpdA (LPJ38_25700).
Acetoacetate + Butanoyl-CoA => Acetoacetyl-CoA. Butanoyl-CoA + Acetoacetate <=> Butanoic acid + Acetoacetyl-CoA (R01365, EC 2.8.3.9). Catalysed by acetate CoA/acetoacetate CoA-transferase alpha subunit: LPJ38_20560; acetate CoA/acetoacetate CoA-transferase beta subunit: LPJ38_20555.
D-Lysine <=> 6-Amino-2-oxohexanoate. D-Lysine + 2-Oxo acid <=> 6-Amino-2-oxohexanoate + D-Amino acid (R02851, EC 2.6.1.21). Catalysed by D-alanine transaminase: LPJ38_10050.
4-Trimethylammoniobutanal => 4-Trimethylammoniobutanoate. 4-Trimethylammoniobutanal + NAD+ + H2O <=> 4-Trimethylammoniobutanoate + NADH + H+ (R03283, EC 1.2.1.3). Catalysed by aldehyde dehydrogenase (NAD+): LPJ38_10000, LPJ38_17155, LPJ38_21060.

This pathway is Lysine degradation - Bradyrhizobium daqingense.
KEGG pathway bdg00310
Class: Metabolism > Amino acid metabolism
